A KEGG organism pathway
Organism: Miniopterus natalensis (Natal long-fingered bat) (Eukaryotes > Animals > Mammals > Chiroptera)
The steps and any description are KEGG's general ones. This genome's genes are matched to them by orthology.

[Interactions and regulation (reference wiring, genes placed by orthology)]
Endoxifen inhibits ESR1/ESR2.
Fulvestrant (JAN/USP/INN) inhibits ESR1/ESR2.
Estradiol-17beta has lost its interaction with ESR1/ESR2.
ESR1/ESR2 binds NCOA3 group (NCOA3, MED1, CARM1, 107538094 [CARM1]).
Estradiol-17beta activates GPER1.
GPER1 activates GNAS/107529353 [GNAS].
GNAS/107529353 [GNAS] activates SRC and ADCY1 group (ADCY1, ADCY2, ADCY3, ADCY4, ADCY5, ADCY6, ADCY7, ADCY8, ADCY9).
SRC activates MMP2/MMP9.
MMP2/MMP9 activates HBEGF.
HBEGF activates HBEGF.
HBEGF activates EGFR.
EGFR activates SHC1 group (SHC1, SHC2, SHC3, SHC4) and PIK3CB group (PIK3CB, PIK3CD, PIK3CA, PIK3R3, PIK3R1, PIK3R2).
SHC1 group activates GRB2.
GRB2 activates SOS2/SOS1.
SOS2/SOS1 activates HRAS/KRAS/NRAS.
HRAS/KRAS/NRAS activates ARAF/BRAF/RAF1.
ARAF/BRAF/RAF1 activates MAP2K1/MAP2K2 by phosphorylation.
MAP2K1/MAP2K2 activates MAPK1/MAPK3 by phosphorylation.
MAPK1/MAPK3 activates JUN and FOS by phosphorylation.
PIK3CB group indirectly activates AKT3/AKT2/AKT1.
AKT3/AKT2/AKT1 indirectly activates MTOR.
MTOR activates RPS6KB1/RPS6KB2.
RPS6KB1/RPS6KB2 activates NCOA3 group, ESR1/ESR2 and FOS/JUN/SP1 by phosphorylation.
NCOA3 group binds FOS/JUN/SP1.
ADCY1 group activates 3',5'-Cyclic AMP.
3',5'-Cyclic AMP activates PRKACB/PRKACA.
PRKACB/PRKACA inhibits ARAF/BRAF/RAF1 by phosphorylation.
PRKACB/PRKACA activates ESR1/ESR2, NCOA3 group, FOS/JUN/SP1 and RPS6KB1/RPS6KB2 by phosphorylation.
ESR1/ESR2 binds NCOR1.
IGF1 activates IGF1R.
IGF1R activates SHC1 group and PIK3CB group.
GPER1 binds PTK2 and SRC.
PTK2 binds SRC.
PTK2 activates PIK3CB group.
Tamoxifen (INN) activates GPER1.
ERBB2 activates SHC1 group and PIK3CB group.
NCOA3 group binds SRC.
SRC activates ESR1/ESR2, NCOA3 group and FOS/JUN/SP1 by phosphorylation.
MAPK12 group (MAPK12, MAPK11, MAPK13, MAPK14) activates ESR1/ESR2, NCOA3 group and FOS/JUN/SP1 by phosphorylation.
JAG1/JAG2 activates NOTCH1 group (NOTCH1, NOTCH2, NOTCH3, NOTCH4).
BCL2 inhibits BAX and BAD.
MAPK8/MAPK9/MAPK10 activates ESR1/ESR2, NCOA3 group and FOS/JUN/SP1 by phosphorylation.
MDM2 inhibits TP53/107538830 [TP53].
TP53/107538830 [TP53] activates CDKN2C, CDKN1A and CDKN1B.
CDKN1A inhibits CDK4.
CDK4 inhibits RB1.
RB1 inhibits E2F1/E2F2/E2F3.
CDKN1B inhibits CDK4.
CDKN2C inhibits CDK4.
CCND1 activates CDK4.
DLL3/DLL1/DLL4 activates NOTCH1 group.

[Genes]
PIK3CB (107532628): phosphatidylinositol 4,5-bisphosphate 3-kinase catalytic subunit beta isoform isoform X1 [K00922; EC 2.7.1.153]
PIK3CD (107538463): phosphatidylinositol 4,5-bisphosphate 3-kinase catalytic subunit delta isoform [K00922; EC 2.7.1.153]
PIK3CA (107541106): phosphatidylinositol 4,5-bisphosphate 3-kinase catalytic subunit alpha isoform [K00922; EC 2.7.1.153]
MMP2 (107543503): 72 kDa type IV collagenase [K01398; EC 3.4.24.24]
MMP9 (107530893): matrix metalloproteinase-9 [K01403; EC 3.4.24.35]
CDK4 (107546223): cyclin-dependent kinase 4 [K02089; EC 2.7.11.22]
BAD (107539805): bcl2-associated agonist of cell death [K02158]
BAX (107531901): apoptosis regulator BAX isoform X1 [K02159]
BCL2 (107545431): apoptosis regulator Bcl-2 [K02161]
NOTCH1 (107535531): neurogenic locus notch homolog protein 1 [K02599]
PIK3R3 (107526728): phosphatidylinositol 3-kinase regulatory subunit gamma [K02649]
PIK3R1 (107529317): phosphatidylinositol 3-kinase regulatory subunit alpha isoform X1 [K02649]
PIK3R2 (107535325): phosphatidylinositol 3-kinase regulatory subunit beta [K02649]
HRAS (107542351): GTPase HRas isoform X1 [K02833]
SOS2 (107525851): son of sevenless homolog 2 [K03099]
SOS1 (107541780): son of sevenless homolog 1 isoform X1 [K03099]
GPER1 (107537049): G-protein coupled estrogen receptor 1 [K04246]
PRKACB (107543188): cAMP-dependent protein kinase catalytic subunit beta isoform X1 [K04345; EC 2.7.11.11]
PRKACA (107544336): cAMP-dependent protein kinase catalytic subunit alpha [K04345; EC 2.7.11.11]
EGFR (107525996): epidermal growth factor receptor isoform X1 [K04361; EC 2.7.10.1]
GRB2 (107536618): growth factor receptor-bound protein 2 isoform X1 [K04364]
BRAF (107531103): serine/threonine-protein kinase B-raf isoform X1 [K04365; EC 2.7.11.1]
RAF1 (107534729): RAF proto-oncogene serine/threonine-protein kinase [K04366; EC 2.7.11.1]
MAP2K1 (107533801): dual specificity mitogen-activated protein kinase kinase 1 [K04368; EC 2.7.12.2]
MAP2K2 (107525695): dual specificity mitogen-activated protein kinase kinase 2 [K04369; EC 2.7.12.2]
MAPK1 (107530451): mitogen-activated protein kinase 1 [K04371; EC 2.7.11.24]
MAPK3 (107541504): LOW QUALITY PROTEIN: mitogen-activated protein kinase 3 [K04371; EC 2.7.11.24]
FOS (107533821): LOW QUALITY PROTEIN: proto-oncogene c-Fos [K04379]
MAPK8 (107527953): mitogen-activated protein kinase 8 isoform X1 [K04440; EC 2.7.11.24]
MAPK9 (107528432): mitogen-activated protein kinase 9 isoform X1 [K04440; EC 2.7.11.24]
MAPK10 (107537133): mitogen-activated protein kinase 10 isoform X1 [K04440; EC 2.7.11.24]
MAPK12 (107536041): mitogen-activated protein kinase 12 [K04441; EC 2.7.11.24]
MAPK11 (107536051): mitogen-activated protein kinase 11 [K04441; EC 2.7.11.24]
MAPK13 (107545565): mitogen-activated protein kinase 13 [K04441; EC 2.7.11.24]
MAPK14 (107545613): mitogen-activated protein kinase 14 isoform X1 [K04441; EC 2.7.11.24]
JUN (107536966): transcription factor AP-1 [K04448]
107538830: LOW QUALITY PROTEIN: cellular tumor antigen p53-like [K04451]
TP53 (107544572): cellular tumor antigen p53 [K04451]
AKT3 (107528331): RAC-gamma serine/threonine-protein kinase isoform X1 [K04456; EC 2.7.11.1]
AKT2 (107534199): RAC-beta serine/threonine-protein kinase isoform X1 [K04456; EC 2.7.11.1]
AKT1 (107542383): RAC-alpha serine/threonine-protein kinase [K04456; EC 2.7.11.1]
CCND1 (107537434): G1/S-specific cyclin-D1 [K04503]
GNAS (107529329): guanine nucleotide-binding protein G(s) subunit alpha isoforms short isoform X1 [K04632]
107529353: neuroendocrine secretory protein 55-like [K04632]
NCOR1 (107524503): nuclear receptor corepressor 1 isoform X1 [K04650]
SP1 (107528307): transcription factor Sp1 [K04684]
RPS6KB1 (107530082): ribosomal protein S6 kinase beta-1 isoform X1 [K04688; EC 2.7.11.1]
RPS6KB2 (107537414): ribosomal protein S6 kinase beta-2 isoform X1 [K04688; EC 2.7.11.1]
ERBB2 (107529006): receptor tyrosine-protein kinase erbB-2 [K05083; EC 2.7.10.1]
IGF1R (107527774): insulin-like growth factor 1 receptor isoform X1 [K05087; EC 2.7.10.1]
IGF1 (107545147): insulin-like growth factor I isoform X1 [K05459]
ABCB11 (107523981): bile salt export pump [K05664]
SRC (107542143): proto-oncogene tyrosine-protein kinase Src [K05704; EC 2.7.10.2]
PTK2 (107533206): focal adhesion kinase 1 isoform X1 [K05725; EC 2.7.10.2]
CARM1 (107533222): histone-arginine methyltransferase CARM1 [K05931; EC 2.1.1.319]
107538094: histone-arginine methyltransferase CARM1-like [K05931; EC 2.1.1.319]
DLL3 (107534146): delta-like protein 3 [K06051]
DLL1 (107537014): delta-like protein 1 [K06051]
DLL4 (107542965): delta-like protein 4 [K06051]
JAG1 (107536358): protein jagged-1 [K06052]
SHC1 (107543890): SHC-transforming protein 1 isoform X1 [K06279]
RB1 (107531399): retinoblastoma-associated protein isoform X1 [K06618]
E2F3 (107539632): transcription factor E2F3 isoform X1 [K06620]
CDKN2C (107538025): cyclin-dependent kinase inhibitor 2C [K06622]
CDKN1B (107525363): cyclin-dependent kinase inhibitor 1B [K06624]
CDKN1A (107545578): cyclin-dependent kinase inhibitor 1 [K06625]
MDM2 (107526860): E3 ubiquitin-protein ligase Mdm2 isoform X1 [K06643; EC 2.3.2.27]
MTOR (107540994): serine/threonine-protein kinase mTOR [K07203; EC 2.7.11.1]
KRAS (107525258): GTPase KRas [K07827]
NRAS (107545303): GTPase NRas [K07828]
ADCY1 (107526004): adenylate cyclase type 1 [K08041; EC 4.6.1.1]
ADCY2 (107540528): adenylate cyclase type 2 [K08042; EC 4.6.1.1]
ADCY3 (107534062): adenylate cyclase type 3 [K08043; EC 4.6.1.1]
ADCY4 (107531740): adenylate cyclase type 4 [K08044; EC 4.6.1.1]
ADCY5 (107527242): adenylate cyclase type 5 isoform X1 [K08045; EC 4.6.1.1]
ADCY6 (107528232): adenylate cyclase type 6 isoform X1 [K08046; EC 4.6.1.1]
ADCY7 (107531029): adenylate cyclase type 7 [K08047; EC 4.6.1.1]
ADCY8 (107539500): adenylate cyclase type 8 isoform X1 [K08048; EC 4.6.1.1]
ADCY9 (107535777): adenylate cyclase type 9 isoform X1 [K08049; EC 4.6.1.1]
HBEGF (107538002): proheparin-binding EGF-like growth factor [K08523]
ESR1 (107535956): estrogen receptor [K08550]
ESR2 (107545662): estrogen receptor beta [K08551]
ARAF (107541381): serine/threonine-protein kinase A-Raf [K08845; EC 2.7.11.1]
E2F2 (107538329): transcription factor E2F2 [K09389]
NCOA3 (107530884): nuclear receptor coactivator 3 isoform X1 [K11256; EC 2.3.1.48]
MED1 (107529013): mediator of RNA polymerase II transcription subunit 1 [K15144]
SHC2 (107538554): SHC-transforming protein 2 [K17447]
SHC3 (107529164): SHC-transforming protein 3 [K17448]
SHC4 (107535558): LOW QUALITY PROTEIN: SHC-transforming protein 4 [K17449]
E2F1 (107527747): transcription factor E2F1 [K17454]
NOTCH2 (107545296): neurogenic locus notch homolog protein 2 isoform X1 [K20994]
NOTCH3 (107534276): neurogenic locus notch homolog protein 3 [K20995]
NOTCH4 (107538942): neurogenic locus notch homolog protein 4 [K20996]
JAG2 (107543523): LOW QUALITY PROTEIN: protein jagged-2 [K21635]

The pathway described above: Endocrine resistance - Miniopterus natalensis (Natal long-fingered bat)
KEGG pathway mna01522
Class: Human Diseases > Drug resistance: antineoplastic

Endocrine therapy is a key treatment strategy to control or eradicate hormone-responsive breast cancer. The most commonly used endocrine therapy agents are selective estrogen receptor modulators (SERMs, e.g. tamoxifen), estrogen synthesis inhibitors (e.g. aromatase inhibitors (AIs) such as anastrozole, letrozole, and exemestane), and selective estrogen receptor down-regulators (SERDs, e.g. fulvestrant). However, resistance to these agents has become a major clinical obstacle. Mechanisms of endocrine resistance include loss of ER-alpha expression, altered expression of coactivators or coregulators that play a critical role in ER-mediated gene transcription, ligand-independent growth factor signaling cascades that activate kinases and ER-phosphorylation, altered availability of active tamoxifen metabolites regulated by drug-metabolizing enzymes, such as CYP2D6, and deregulation of the cell cycle and apoptotic machinery.

[Related pathways]
Drug metabolism - cytochrome P450; MAPK signaling pathway; cAMP signaling pathway; Cell cycle; PI3K-Akt signaling pathway; Apoptosis; Notch signaling pathway; Ovarian steroidogenesis
